Organism: Vanilla planifolia
Source: MapMan bin assignment (PLAZA 5.0)

Genes assigned to this bin (1):
- HPP92_018949

MapMan bin: Protein biosynthesis > ribosome biogenesis > large ribosomal subunit (LSU) > LSU proteome > component RPL6
Identifier: 17.1.2.1.4
Parent bin: Protein biosynthesis > ribosome biogenesis > large ribosomal subunit (LSU) > LSU proteome
